Acetoin degradation in Modestobacter versicolor

Class: Ketone degradation. Proteins placed by automatic annotation (unreviewed entries).

Other members. Genes: DMO24_09680 (A0A323V9P2)
